MapMan bin: Protein biosynthesis > translation initiation > eIF2A-eIF5B initiator tRNA carrier complex
Species: Ceratophyllum demersum
Database: MapMan bin assignment (PLAZA 5.0)
Identifier: 17.4.3
Parent bin: Protein biosynthesis > translation initiation
Child terms with annotated genes: Protein biosynthesis > translation initiation > eIF2A-eIF5B initiator tRNA carrier complex > component eIF2A (1); Protein biosynthesis > translation initiation > eIF2A-eIF5B initiator tRNA carrier complex > Met-tRNA positioning component eIF5B (2)

Protein biosynthesis > translation initiation > eIF2A-eIF5B initiator tRNA carrier complex > component eIF2A (1):
CDE04G2667

Protein biosynthesis > translation initiation > eIF2A-eIF5B initiator tRNA carrier complex > Met-tRNA positioning component eIF5B (2):
CDE02G3560, CDE04G0364
